Organism: Pseudomonas syringae. Proteins placed by automatic annotation (unreviewed entries).

Sub-pathway: ppGpp from GDP
Step 1 of 1: guanosine-3',5'-bis(diphosphate) 3'-diphosphatase (EC 3.1.7.2). Genes: IV01_04055 (A0A085VPY9)
  guanosine 3',5'-bis(diphosphate) + H2O = GDP + diphosphate + H(+) [RHEA:14253]

Pathway: ppGpp biosynthesis (purine metabolism) in Pseudomonas syringae.
